A KEGG organism pathway
Organism: Deinococcus proteolyticus (Prokaryotes > Bacteria > Deinococcota > Deinococcus)
Projected from a reference pathway through KEGG orthologs, so not all of it need apply to this organism.

Reactions:
Succinate semialdehyde => Succinate. Succinate semialdehyde + NAD+ + H2O <=> Succinate + NADH + H+ (R00713, EC 1.2.1.16). Catalysed by succinate-semialdehyde dehydrogenase / glutarate-semialdehyde dehydrogenase: Deipr_2256.
Succinate semialdehyde => Succinate. Succinate semialdehyde + NADP+ + H2O <=> Succinate + NADPH + H+ (R00714, EC 1.2.1.16, 1.2.1.79). Catalysed by succinate-semialdehyde dehydrogenase / glutarate-semialdehyde dehydrogenase: Deipr_2256.
L-Glutamate <=> Ammonia + 2-Oxoglutarate. L-Glutamate + NAD+ + H2O <=> 2-Oxoglutarate + Ammonia + NADH + H+ (R00243, EC 1.4.1.3). Catalysed by glutamate dehydrogenase (NAD(P)+): Deipr_0071, Deipr_0072.
L-Glutamate <=> Ammonia + 2-Oxoglutarate. L-Glutamate + NADP+ + H2O <=> 2-Oxoglutarate + Ammonia + NADPH + H+ (R00248, EC 1.4.1.13, 1.4.1.3). Catalysed by glutamate dehydrogenase (NAD(P)+): Deipr_0071, Deipr_0072; glutamate synthase (NADPH) large chain: Deipr_2013; glutamate synthase (NADPH) small chain: Deipr_2014.
L-Glutamine + 2-Oxoglutarate => L-Glutamate. 2 L-Glutamate + NADP+ <=> L-Glutamine + 2-Oxoglutarate + NADPH + H+ (R00114, EC 1.4.1.13). Catalysed by glutamate synthase (NADPH) large chain: Deipr_2013; glutamate synthase (NADPH) small chain: Deipr_2014.
L-Glutamate => L-Glutamine. ATP + L-Glutamate + Ammonia <=> ADP + Orthophosphate + L-Glutamine (R00253, EC 6.3.1.2). Catalysed by glutamine synthetase: Deipr_0851.
L-Glutamine => Ammonia + L-Glutamate. L-Glutamine + H2O <=> L-Glutamate + Ammonia (R00256, EC 3.5.1.2, 6.3.5.5). Catalysed by carbamoyl-phosphate synthase large subunit: Deipr_0524; carbamoyl-phosphate synthase small subunit: Deipr_0218; phosphoribosylformylglycinamidine synthase subunit PurQ / glutaminase: Deipr_0192.
L-Glutamine => Carbamoyl phosphate. 2 ATP + L-Glutamine + HCO3- + H2O <=> 2 ADP + Orthophosphate + L-Glutamate + Carbamoyl phosphate (R00575, EC 6.3.5.5). Catalysed by carbamoyl-phosphate synthase large subunit: Deipr_0524; carbamoyl-phosphate synthase small subunit: Deipr_0218.
L-Glutamine => D-Glucosamine 6-phosphate. L-Glutamine + D-Fructose 6-phosphate <=> L-Glutamate + D-Glucosamine 6-phosphate (R00768, EC 2.6.1.16). Catalysed by glutamine---fructose-6-phosphate transaminase (isomerizing): Deipr_1780, Deipr_2098.
L-Glutamine => 5-Phosphoribosylamine. 5-Phosphoribosylamine + Diphosphate + L-Glutamate <=> L-Glutamine + 5-Phospho-alpha-D-ribose 1-diphosphate + H2O (R01072, EC 2.4.2.14). Catalysed by amidophosphoribosyltransferase: Deipr_0194.
(S)-1-Pyrroline-5-carboxylate <=> L-Glutamate. (S)-1-Pyrroline-5-carboxylate + NAD+ + 2 H2O <=> L-Glutamate + NADH + H+ (R00707, EC 1.2.1.88). Catalysed by 1-pyrroline-5-carboxylate dehydrogenase: Deipr_1835.
(S)-1-Pyrroline-5-carboxylate <=> L-Glutamate. (S)-1-Pyrroline-5-carboxylate + NADP+ + 2 H2O <=> L-Glutamate + NADPH + H+ (R00708, EC 1.2.1.88). Catalysed by 1-pyrroline-5-carboxylate dehydrogenase: Deipr_1835.
Pyruvate => L-Alanine. L-Alanine + NAD+ + H2O <=> Pyruvate + Ammonia + NADH + H+ (R00396, EC 1.4.1.1). Catalysed by alanine dehydrogenase: Deipr_0725.
L-Asparagine => L-Aspartate. L-Asparagine + H2O <=> L-Aspartate + Ammonia (R00485, EC 3.5.1.1). Catalysed by L-asparaginase: Deipr_0187.
L-Aspartate => N6-(1,2-Dicarboxyethyl)-AMP. GTP + IMP + L-Aspartate <=> GDP + Orthophosphate + N6-(1,2-Dicarboxyethyl)-AMP (R01135, EC 6.3.4.4). Catalysed by adenylosuccinate synthase: Deipr_0064.
N6-(1,2-Dicarboxyethyl)-AMP => Fumarate. N6-(1,2-Dicarboxyethyl)-AMP <=> Fumarate + AMP (R01083, EC 4.3.2.2). Catalysed by adenylosuccinate lyase: Deipr_1237.
L-Aspartate => N-Carbamoyl-L-aspartate. Carbamoyl phosphate + L-Aspartate <=> Orthophosphate + N-Carbamoyl-L-aspartate (R01397, EC 2.1.3.2). Catalysed by aspartate carbamoyltransferase catalytic subunit: Deipr_1409.
L-Aspartate => N-(L-Arginino)succinate. ATP + L-Citrulline + L-Aspartate <=> AMP + Diphosphate + N-(L-Arginino)succinate (R01954, EC 6.3.4.5). Catalysed by argininosuccinate synthase: Deipr_0527.
N-(L-Arginino)succinate => Fumarate. N-(L-Arginino)succinate <=> Fumarate + L-Arginine (R01086, EC 4.3.2.1). Catalysed by argininosuccinate lyase: Deipr_0528.

The pathway described above: Alanine, aspartate and glutamate metabolism - Deinococcus proteolyticus
KEGG pathway dpt00250
Class: Metabolism > Amino acid metabolism
